Organism: Pusillimonas minor. Proteins placed by automatic annotation (unreviewed entries).

Member: tRNA (guanine(46)-N(7))-methyltransferase (EC 2.1.1.33). Genes: trmB (GTU67_14640, A0A842HUN0)
  guanosine(46) in tRNA + S-adenosyl-L-methionine = N(7)-methylguanosine(46) in tRNA + S-adenosyl-L-homocysteine [RHEA:42708]

Pathway: N(7)-methylguanine-tRNA biosynthesis (trna modification) in Pusillimonas minor.
